Pathway: Arginine biosynthesis - Sphingopyxis indica
KEGG pathway sina00220
Organism: Sphingopyxis indica (Prokaryotes > Bacteria > Alphaproteobacteria > Sphingopyxis)
Genes are placed on KEGG's reference pathway by orthology. The organism may not use every step.
Only part of this genome's gene assignments is listed here.
Class: Metabolism > Amino acid metabolism

Ornithine biosynthesis, glutamate => ornithine (module M00028, complete in this genome):
1. L-Glutamate => N-Acetyl-L-glutamate. Acetyl-CoA + L-Glutamate <=> CoA + N-Acetyl-L-glutamate (R00259, EC 2.3.1.1). Catalysed by glutamate N-acetyltransferase / amino-acid N-acetyltransferase: argJ (KNJ79_03855).
2. N-Acetyl-L-glutamate => N-Acetyl-L-glutamate 5-phosphate. ATP + N-Acetyl-L-glutamate <=> ADP + N-Acetyl-L-glutamate 5-phosphate (R02649, EC 2.7.2.8). Catalysed by acetylglutamate kinase: argB (KNJ79_01255).
3. N-Acetyl-L-glutamate 5-phosphate => N-Acetyl-L-glutamate 5-semialdehyde. N-Acetyl-L-glutamate 5-semialdehyde + Orthophosphate + NADP+ <=> N-Acetyl-L-glutamate 5-phosphate + NADPH + H+ (R03443, EC 1.2.1.38). Catalysed by N-acetyl-gamma-glutamyl-phosphate reductase: argC (KNJ79_04590).
4. N-Acetyl-L-glutamate 5-semialdehyde => N-Acetylornithine. N-Acetylornithine + 2-Oxoglutarate <=> N-Acetyl-L-glutamate 5-semialdehyde + L-Glutamate (R02283, EC 2.6.1.11). Catalysed by acetylornithine/N-succinyldiaminopimelate aminotransferase: KNJ79_10290.
5. N-Acetylornithine <=> L-Ornithine. N-Acetylornithine + L-Glutamate <=> L-Ornithine + N-Acetyl-L-glutamate (R02282, EC 2.3.1.35). Catalysed by glutamate N-acetyltransferase / amino-acid N-acetyltransferase: argJ.

Arginine biosynthesis, ornithine => arginine (module M00844, complete in this genome):
1. Carbamoyl phosphate + L-Ornithine => L-Citrulline. Carbamoyl phosphate + L-Ornithine <=> Orthophosphate + L-Citrulline (R01398, EC 2.1.3.3). Catalysed by ornithine carbamoyltransferase: argF (KNJ79_10295).
2. L-Citrulline + L-Aspartate => N-(L-Arginino)succinate. ATP + L-Citrulline + L-Aspartate <=> AMP + Diphosphate + N-(L-Arginino)succinate (R01954, EC 6.3.4.5). Catalysed by argininosuccinate synthase: KNJ79_13375.
3. N-(L-Arginino)succinate => L-Arginine + Fumarate. N-(L-Arginino)succinate <=> Fumarate + L-Arginine (R01086, EC 4.3.2.1). Catalysed by argininosuccinate lyase: argH (KNJ79_04295).

Ornithine-ammonia cycle (module M00978, partly present):
1. Ammonia => L-Glutamine. ATP + L-Glutamate + Ammonia <=> ADP + Orthophosphate + L-Glutamine (R00253, EC 6.3.1.2). Catalysed by glutamine synthetase: glnA (KNJ79_03900).
2. L-Glutamine => Carbamoyl phosphate. 2 ATP + L-Glutamine + HCO3- + H2O <=> 2 ADP + Orthophosphate + L-Glutamate + Carbamoyl phosphate (R00575, EC 6.3.5.5). Catalysed by carbamoyl-phosphate synthase large subunit: carB (KNJ79_14335); carbamoyl-phosphate synthase small subunit: carA (KNJ79_14345).
3. Carbamoyl phosphate => L-Citrulline. Reaction R01398 (argF), as in step 1 of module M00844.
4. L-Citrulline => N-(L-Arginino)succinate. Reaction R01954 (KNJ79_13375), as in step 2 of module M00844.
5. N-(L-Arginino)succinate => L-Arginine. Reaction R01086 (argH), as in step 3 of module M00844.
6. L-Arginine => CO2 + Ammonia. Reaction R13308.

Further reactions:
  L-Glutamate <=> Ammonia. L-Glutamate + NAD+ + H2O <=> 2-Oxoglutarate + Ammonia + NADH + H+ (R00243, EC 1.4.1.2). Catalysed by glutamate dehydrogenase: KNJ79_02410.
  L-Glutamate <=> Ammonia. L-Glutamate + NADP+ + H2O <=> 2-Oxoglutarate + Ammonia + NADPH + H+ (R00248, EC 1.4.1.4). Catalysed by glutamate dehydrogenase (NADP+): gdhA (KNJ79_21605).
  L-Glutamine => Ammonia. L-Glutamine + H2O <=> L-Glutamate + Ammonia (R00256, EC 3.5.1.2, 6.3.5.5). Catalysed by carbamoyl-phosphate synthase large subunit: carB; carbamoyl-phosphate synthase small subunit: carA; phosphoribosylformylglycinamidine synthase subunit PurQ / glutaminase: purQ (KNJ79_16015).
  2-Oxoglutarate => L-Glutamate. L-Aspartate + 2-Oxoglutarate <=> Oxaloacetate + L-Glutamate (R00355, EC 2.6.1.1). Catalysed by aspartate aminotransferase: KNJ79_03665.

Modules complete in this genome:
  Ornithine biosynthesis, glutamate => ornithine (M00028)
  Arginine biosynthesis, ornithine => arginine (M00844)
